L-histidine biosynthesis in Aquabacterium olei

Class: Amino-acid biosynthesis. Proteins placed by automatic annotation (unreviewed entries).

Sub-pathway: L-histidine from 5-phospho-alpha-D-ribose 1-diphosphate
Step 1 of 9: ATP phosphoribosyltransferase (EC 2.4.2.17). Genes: hisG (DEH84_05245, A0A2U8FPF8)
  1-(5-phospho-beta-D-ribosyl)-ATP + diphosphate = 5-phospho-alpha-D-ribose 1-diphosphate + ATP [RHEA:18473]
Step 2 of 9: phosphoribosyl-ATP diphosphatase (EC 3.6.1.31). Genes: hisE (DEH84_05320, A0A2U8FPN1)
  1-(5-phospho-beta-D-ribosyl)-ATP + H2O = 1-(5-phospho-beta-D-ribosyl)-5'-AMP + diphosphate + H(+) [RHEA:22828]
Step 3 of 9: phosphoribosyl-AMP cyclohydrolase (EC 3.5.4.19); phosphoribosyl-ATP diphosphatase (EC 3.6.1.31). Genes: hisI (DEH84_05325, A0A2U8FPY5)
  1-(5-phospho-beta-D-ribosyl)-5'-AMP + H2O = 1-(5-phospho-beta-D-ribosyl)-5-[(5-phospho-beta-D-ribosylamino)methylideneamino]imidazole-4-carboxamide [RHEA:20049]
  1-(5-phospho-beta-D-ribosyl)-ATP + H2O = 1-(5-phospho-beta-D-ribosyl)-5'-AMP + diphosphate + H(+) [RHEA:22828]
Step 4 of 9: 1-(5-phosphoribosyl)-5-[(5-phosphoribosylamino)methylideneamino]imidazole-4-carboxamide isomerase (EC 5.3.1.16). Genes: hisA (DEH84_05270, A0A2U8FPL9)
  1-(5-phospho-beta-D-ribosyl)-5-[(5-phospho-beta-D-ribosylamino)methylideneamino]imidazole-4-carboxamide = 5-[(5-phospho-1-deoxy-D-ribulos-1-ylimino)methylamino]-1-(5-phospho-beta-D-ribosyl)imidazole-4-carboxamide [RHEA:15469]
Step 5 of 9: imidazole glycerol-phosphate synthase (EC 4.3.2.10). Genes: hisF (DEH84_05275, A0A2U8FPX4)
  5-[(5-phospho-1-deoxy-D-ribulos-1-ylimino)methylamino]-1-(5-phospho-beta-D-ribosyl)imidazole-4-carboxamide + L-glutamine = D-erythro-1-(imidazol-4-yl)glycerol 3-phosphate + 5-amino-1-(5-phospho-beta-D-ribosyl)imidazole-4-carboxamide + L-glutamate + H(+) [RHEA:24793]
Step 5 of 9: imidazole glycerol-phosphate synthase (EC 4.3.2.10); glutaminase (EC 3.5.1.2). Genes: hisH (DEH84_05265, A0A2U8FRH7)
  5-[(5-phospho-1-deoxy-D-ribulos-1-ylimino)methylamino]-1-(5-phospho-beta-D-ribosyl)imidazole-4-carboxamide + L-glutamine = D-erythro-1-(imidazol-4-yl)glycerol 3-phosphate + 5-amino-1-(5-phospho-beta-D-ribosyl)imidazole-4-carboxamide + L-glutamate + H(+) [RHEA:24793]
  L-glutamine + H2O = L-glutamate + NH4(+) [RHEA:15889]
Step 6 of 9: imidazoleglycerol-phosphate dehydratase (EC 4.2.1.19). Genes: hisB (DEH84_05260, A0A2U8FPD1)
  D-erythro-1-(imidazol-4-yl)glycerol 3-phosphate = 3-(imidazol-4-yl)-2-oxopropyl phosphate + H2O [RHEA:11040]
Step 7 of 9: histidinol-phosphate transaminase (EC 2.6.1.9). Genes: hisC (DEH84_05255, A0A2U8FR43), hisC (DEH84_09985, A0A2U8FSE3)
  L-histidinol phosphate + 2-oxoglutarate = 3-(imidazol-4-yl)-2-oxopropyl phosphate + L-glutamate [RHEA:23744]
Step 9 of 9: histidinol dehydrogenase (EC 1.1.1.23). Genes: hisD (DEH84_05250, A0A2U8FXD8)
  L-histidinol + 2 NAD(+) + H2O = L-histidine + 2 NADH + 3 H(+) [RHEA:20641]

Not placed at a step:
Other members. Genes: hisZ (DEH84_07715, A0A2U8FR73)
